Glutamine biosynthesis in Belliella baltica DSM 15883

Genome GCF_000265405.1 (Bacteroidota); 5 of 6 orthologous groups present.

- GdhA, Glutamate dehydrogenase (COG0334; EC 1.4.1.2;EC 1.4.1.4): BELBA_RS02560 (WP_014771193.1, 366 aa), BELBA_RS05740 (WP_014771800.1, 408 aa), BELBA_RS06145 (WP_014771877.1, 425 aa), BELBA_RS11970 (WP_014772958.1, 472 aa)
- GltB1, Glutamate synthase domain 1 (COG0067; EC 1.4.1.13): BELBA_RS05470 (WP_014771749.1, 1496 aa)
- GltB2, Glutamate synthase domain 2 (COG0069; EC 1.4.1.13): BELBA_RS05470 (WP_014771749.1, 1496 aa)
- GltB3, Glutamate synthase domain 3 (COG0070; EC 1.4.1.13): BELBA_RS05470 (WP_014771749.1, 1496 aa)
- GltD, NADPH-dependent glutamate synthase small chain (COG0493; EC 1.4.1.13): BELBA_RS05465 (WP_014771748.1, 490 aa)
Not found in this genome: GlnA (COG0174)
